Organism: Micromonas commoda
Source: MapMan bin assignment (PLAZA 5.0)

Regulatory component DCP1 (1):
MCO02G206

Hydrolase component DCP2 (1):
MCO14G142

MapMan bin: RNA processing > RNA surveillance > mRNA deadenylation-dependent decay > mRNA decapping complex
Identifier: 16.4.2.2
Parent bin: RNA processing > RNA surveillance > mRNA deadenylation-dependent decay
Child terms with annotated genes: RNA processing > RNA surveillance > mRNA deadenylation-dependent decay > mRNA decapping complex > regulatory component DCP1 (1); RNA processing > RNA surveillance > mRNA deadenylation-dependent decay > mRNA decapping complex > hydrolase component DCP2 (1)
